(R)-pantothenate biosynthesis in Cellulomonas persica

Class: Cofactor biosynthesis. Proteins placed by automatic annotation (unreviewed entries).

Sub-pathway: (R)-pantoate from 3-methyl-2-oxobutanoate
Step 1 of 2: 3-methyl-2-oxobutanoate hydroxymethyltransferase (EC 2.1.2.11). Genes: panB (CPE01_14710, A0A510USU9)
  (6R)-5,10-methylene-5,6,7,8-tetrahydrofolate + 3-methyl-2-oxobutanoate + H2O = 2-dehydropantoate + (6S)-5,6,7,8-tetrahydrofolate [RHEA:11824]

Sub-pathway: beta-alanine from L-aspartate
Step 1 of 1: aspartate 1-decarboxylase (EC 4.1.1.11). Genes: panD (CPE01_22280, A0A510V087)
  L-aspartate + H(+) = beta-alanine + CO2 [RHEA:19497]

Sub-pathway: (R)-pantothenate from (R)-pantoate and beta-alanine
Step 1 of 1: pantoate--beta-alanine ligase (AMP-forming) (EC 6.3.2.1). Genes: panC (CPE01_22270, A0A510UUY1)
  (R)-pantoate + beta-alanine + ATP = (R)-pantothenate + AMP + diphosphate + H(+) [RHEA:10912]
